One subsystem of EMBL GEMs Clostridium carboxidivorans P7, a genome-scale metabolic model of Clostridium carboxidivorans P7: 5 reactions and 7 genes.
The model file names no subsystems; reactions are grouped by the subsystem or pathway that their identifiers have in BiGG, VMH, KEGG or MetaCyc, so a group may be only a fragment of its pathway.

- 4-Hydroxybutanoyl-CoA → H2O + Vinylacetyl-CoA in the cytosol. 4-hydroxybutanoyl-CoA dehydratase, encoded by WP_034825713.1.
- NAD+ + R R 2 3 Butanediol ⇌ H+ + NADH + R Acetoin in the cytosol. R R  butanediol dehydrogenase (EC 1.1.1.4), encoded by WP_007064136.1.
- ATP + Butyrate (n-C4:0) → ADP + Butanoyl phosphate in the cytosol. Butyrate kinase (EC 2.7.2.7), encoded by WP_007059812.1 or WP_007061352.1 or WP_007063155.1.
- Butanoyl-CoA + Phosphate ⇌ CoA + Butanoyl phosphate in the cytosol. Phosphate butyryltransferase (EC 2.3.1.19), encoded by WP_007063154.1.
- CO2 + H2O ⇌ H+ + Bicarbonate in the cytosol. HCO3 equilibration reaction (EC 4.2.1.1), encoded by WP_007061991.1 (can also be spontaneous).

Subsystem: Butanoate metabolism